Amino sugar and nucleotide sugar metabolism in Lelliottia amnigena
Subsystem of Lelliottia_amnigena_S32_bc32_testmultiplegenomes (TheMEMOLab/SalmonMicrobialGenomeAtlas_SMGA), a genome-scale metabolic model of Lelliottia amnigena. It holds 19 reactions and 23 genes.
The model file names no subsystems; reactions are grouped by the subsystem or pathway that their identifiers have in BiGG, VMH, KEGG or MetaCyc, so a group may be only a fragment of its pathway.

1. chitobiose N acetylglucosaminohydrolase (R_rxn00016), EC 3.2.1.52
   H2O + N,N'-diacetylchitobiose => 2 N-Acetyl-D-glucosamine  (cytosol)
   Genes: Lelliottia_amnigena_S32_bc32__testmultiplegenomes.RAST.CDS.639 or Lelliottia_amnigena_S32_bc32__testmultiplegenomes.RAST.CDS.2024

2. ATP N acetyl D glucosamine 6 phosphotransferase (R_rxn00892), EC 2.7.1.59
   ATP + N-Acetyl-D-glucosamine => H+ + ADP + N-Acetyl-D-glucosamine 6-phosphate  (cytosol)
   Genes: Lelliottia_amnigena_S32_bc32__testmultiplegenomes.RAST.CDS.624

3. N Acetyl D glucosamine 6 phosphate amidohydrolase (R_rxn01484), EC 3.5.1.25
   H2O + N-Acetyl-D-glucosamine 6-phosphate <=> Acetate + D-Glucosamine 6-phosphate  (cytosol)
   Genes: Lelliottia_amnigena_S32_bc32__testmultiplegenomes.RAST.CDS.1156

4. D glucosamine 6 phosphate aminohydrolase ketol isomerizing (R_rxn00552), EC 3.5.99.6
   H2O + D-Glucosamine 6-phosphate => Ammonium + D-Fructose 6-phosphate  (cytosol)
   Genes: Lelliottia_amnigena_S32_bc32__testmultiplegenomes.RAST.CDS.1155

5. D Glucosamine 1 phosphate 1 6 phosphomutase (R_rxn01485), EC 5.4.2.10
   D-Glucosamine 1-phosphate <=> D-Glucosamine 6-phosphate  (cytosol)
   Genes: Lelliottia_amnigena_S32_bc32__testmultiplegenomes.RAST.CDS.3380

6. N Acetyl D glucosamine 6 phosphate 2 epimerase (R_rxn01506), EC 5.1.3.9
   N-Acetyl-D-glucosamine 6-phosphate <=> N-Acetyl-D-mannosamine 6-phosphate  (cytosol)
   Genes: Lelliottia_amnigena_S32_bc32__testmultiplegenomes.RAST.CDS.3919

7. N acetylmuramate 6 phosphate hydro lyase N acetyl D glucosamine 6 phosphate forming (R_rxn08044), EC 4.2.1.126
   H2O + N-acetylmuramate 6-phosphate <=> H+ + D-Lactate + N-Acetyl-D-glucosamine 6-phosphate  (cytosol)
   Genes: Lelliottia_amnigena_S32_bc32__testmultiplegenomes.RAST.CDS.4234 or Lelliottia_amnigena_S32_bc32__testmultiplegenomes.RAST.CDS.4233

8. N Acetylneuraminate pyruvate lyase N acetyl D mannosamine forming (R_rxn01322), EC 2.7.1.59, 4.1.3.3, 4.2.1.66
   N-Acetylneuraminate <=> Pyruvate + N-Acetyl-D-mannosamine  (cytosol)
   Genes: Lelliottia_amnigena_S32_bc32__testmultiplegenomes.RAST.CDS.3318

9. ATP N acyl D mannosamine 6 phosphotransferase (R_rxn01951), EC 2.7.1.60
   ATP + N-Acetyl-D-mannosamine => H+ + ADP + N-Acetyl-D-mannosamine 6-phosphate  (cytosol)
   Genes: Lelliottia_amnigena_S32_bc32__testmultiplegenomes.RAST.CDS.3320

10. UDP N acetylmuramate NADP plus oxidoreductase (R_rxn02285), EC 1.1.1.158, 1.3.1.98
   NADP+ + UDP-N-acetylmuramate <=> H+ + NADPH + UDP-N-acetyl-3-O-(1-carboxyvinyl)-D-glucosamine  (cytosol)
   Genes: Lelliottia_amnigena_S32_bc32__testmultiplegenomes.RAST.CDS.2918 or Lelliottia_amnigena_S32_bc32__testmultiplegenomes.RAST.CDS.2919 or Lelliottia_amnigena_S32_bc32__testmultiplegenomes.RAST.CDS.2920

11. Acetyl CoA D glucosamine 1 phosphate N acetyltransferase (R_rxn03638), EC 2.3.1.157
   Acetyl-CoA + D-Glucosamine 1-phosphate => H+ + CoA + N-Acetyl-D-glucosamine 1-phosphate  (cytosol)
   Genes: Lelliottia_amnigena_S32_bc32__testmultiplegenomes.RAST.CDS.2632 and Lelliottia_amnigena_S32_bc32__testmultiplegenomes.RAST.CDS.2632

12. UTP N acetyl alpha D glucosamine 1 phosphate uridylyltransferase (R_rxn00293), EC 2.7.7.23
   UTP + N-Acetyl-D-glucosamine 1-phosphate => Diphosphate + UDP-N-acetyl-D-glucosamine  (cytosol)
   Genes: Lelliottia_amnigena_S32_bc32__testmultiplegenomes.RAST.CDS.2632 and Lelliottia_amnigena_S32_bc32__testmultiplegenomes.RAST.CDS.2632

13. UDP N acetyl D glucosamine 2 epimerase (R_rxn00292), EC 3.2.1.183, 5.1.3.14
   H2O + UDP-N-acetyl-D-glucosamine => UDP + N-Acetyl-D-mannosamine  (cytosol)
   Genes: Lelliottia_amnigena_S32_bc32__testmultiplegenomes.RAST.CDS.2836

14. UDP N acetyl D glucosamine 2 epimerase (R_rxn00297), EC 5.1.3.14
   UDP-N-acetyl-D-glucosamine <=> UDP-N-acetyl-D-mannosamine  (cytosol)
   Genes: Lelliottia_amnigena_S32_bc32__testmultiplegenomes.RAST.CDS.2836

15. UDP N acetyl D mannosamine NAD plus 1 oxidoreductase (R_rxn02377), EC 1.1.1.-, 1.1.1.336
   H2O + 2 NAD+ + UDP-N-acetyl-D-mannosamine <=> 3 H+ + 2 NADH + UDP-N-acetyl-D-mannosaminouronate  (cytosol)
   Genes: Lelliottia_amnigena_S32_bc32__testmultiplegenomes.RAST.CDS.2837

16. Phosphoenolpyruvate UDP N acetyl D glucosamine 1 carboxyvinyl transferase (R_rxn00461), EC 2.5.1.7
   Phosphoenolpyruvate + UDP-N-acetyl-D-glucosamine => Phosphate + UDP-N-acetyl-3-O-(1-carboxyvinyl)-D-glucosamine  (cytosol)
   Genes: Lelliottia_amnigena_S32_bc32__testmultiplegenomes.RAST.CDS.3361

17. R07658 (R_rxn07473), EC 1.1.1.305
   NAD+ + UDP-D-glucuronate => CO2 + NADH + udp4kp  (cytosol)
   Genes: Lelliottia_amnigena_S32_bc32__testmultiplegenomes.RAST.CDS.5591 or Lelliottia_amnigena_S32_bc32__testmultiplegenomes.RAST.CDS.5592 or Lelliottia_amnigena_S32_bc32__testmultiplegenomes.RAST.CDS.5593

18. R07659 (R_rxn07474), EC 2.6.1.87, 2.6.1.92
   L-Glutamate + udp4kp <=> 2-Oxoglutarate + udpadolarab  (cytosol)
   Genes: Lelliottia_amnigena_S32_bc32__testmultiplegenomes.RAST.CDS.5588 or Lelliottia_amnigena_S32_bc32__testmultiplegenomes.RAST.CDS.5589

19. R07660 (R_rxn07475), EC 2.1.2.13
   10-Formyltetrahydrofolate + udpadolarab <=> H+ + 5,6,7,8-Tetrahydrofolate + u5dpb  (cytosol)
   Genes: Lelliottia_amnigena_S32_bc32__testmultiplegenomes.RAST.CDS.5593 or Lelliottia_amnigena_S32_bc32__testmultiplegenomes.RAST.CDS.5592 or Lelliottia_amnigena_S32_bc32__testmultiplegenomes.RAST.CDS.5591